Solute transport > porins > outer membrane porin (OEP21)
Tarenaya hassleriana, MapMan bin assignment (PLAZA 5.0)

Identifier: 24.4.2
Parent bin: Solute transport > porins

Genes assigned to this bin (2):
- THA.LOC104811999
- THA.LOC104813743
